One subsystem of Gut microbiome atlas model msp_1437, a genome-scale metabolic model of unclassified Lachnoclostridium (metagenomic species pangenome msp_1437): 4 reactions.
The model file names no subsystems; reactions are grouped by the subsystem or pathway that their identifiers have in BiGG, VMH, KEGG or MetaCyc, so a group may be only a fragment of its pathway.

reaction | equation | compartment | EC | gene rule | PMID
cis-1,2-Dihydroxy-4-methylcyclohexa-3,5-diene-1-carboxylate:NAD+ | NAD + 4-Methylcyclohexa-3,5-diene-1,2-cis-diol-1-carboxylic acid → NADH + CO2 + 4-Methylcatechol | cytosol | 1.3.1.67 | - | -
cis-1,2-Dihydroxy-4-methylcyclohexa-3,5-diene-1-carboxylate:NADP+ | NADP + 4-Methylcyclohexa-3,5-diene-1,2-cis-diol-1-carboxylic acid → NADPH + CO2 + 4-Methylcatechol | cytosol | 1.3.1.67 | - | -
1,6-dihydroxy-5-methylcyclohexa-2,4-dienecarboxylate:NAD+ | NAD + 1,2-Dihydroxy-3-methylcyclohexa-3,5-dienecarboxylate → NADH + CO2 + 3-Methylcatechol | cytosol | 1.3.1.- | - | -
1,2-Dihydroxy-6-methylcyclohexa-3,5-dienecarboxylate:NAD+ | NAD + 1,2-Dihydroxy-6-methylcyclohexa-3,5-dienecarboxylate → NADH + CO2 + 3-Methylcatechol | cytosol | 1.3.1.68 | - | -

Subsystem: Xylene degradation